Organism: Vanilla planifolia
Source: MapMan bin assignment (PLAZA 5.0)

3-hydroxyisobutyrate dehydrogenase (2):
HPP92_026301, HPP92_028174

Methylmalonate-semialdehyde dehydrogenase (1):
HPP92_018830

MapMan bin: Amino acid metabolism > degradation > branched-chain amino acid > valine
Identifier: 4.2.7.6
Parent bin: Amino acid metabolism > degradation > branched-chain amino acid
Child terms with annotated genes: Amino acid metabolism > degradation > branched-chain amino acid > valine > 3-hydroxyisobutyrate dehydrogenase (2); Amino acid metabolism > degradation > branched-chain amino acid > valine > methylmalonate-semialdehyde dehydrogenase (1)
